Glycerophospholipid metabolism in Chlamydia poikilotherma

Class: Membrane lipid metabolism. Proteins placed by automatic annotation (unreviewed entries).

Member: glycerol-3-phosphate dehydrogenase [NAD(P)(+)] (EC 1.1.1.94); glycerol-3-phosphate dehydrogenase (NAD(+)) (EC 1.1.1.8). Genes: gpsA (C834K_0939, A0A3B0PU23)
  sn-glycerol 3-phosphate + NAD(+) = dihydroxyacetone phosphate + NADH + H(+) [RHEA:11092]
  sn-glycerol 3-phosphate + NADP(+) = dihydroxyacetone phosphate + NADPH + H(+) [RHEA:11096]
